Inorganic Ion Transport and Metabolism in Acholeplasma hippikon ATCC 29725
Subsystem of EMBL GEMs Acholeplasma hippikon ATCC 29725, a genome-scale metabolic model of Acholeplasma hippikon ATCC 29725. It holds 19 reactions and 7 genes.
The model file names no subsystems; reactions are grouped by the subsystem or pathway that their identifiers have in BiGG, VMH, KEGG or MetaCyc, so a group may be only a fragment of its pathway.

reaction | equation | compartment | EC | gene rule | PMID
Calcium / sodium antiporter (1:1) | Calcium [cytosol] + Sodium [periplasm] <-> Sodium [cytosol] + Calcium [periplasm] | several | - | WP_051659009.1 | -
Cadmium (+2) transport in via permease (no H+) | Cadmium [periplasm] -> Cadmium [cytosol] | several | - | WP_035369745.1 | -
Copper transport in via permease (no H+) | Cu2+ [periplasm] -> Cu2+ [cytosol] | several | - | WP_035369745.1 | -
Fe-enterobactin transport via ABC system (periplasm) | ATP [cytosol] + H2O [cytosol] + Fe-enterobactin [periplasm] -> ADP [cytosol] + Fe-enterobactin [cytosol] + H+ [cytosol] + Phosphate [cytosol] | several | 3.6.3.34 | - | -
Fe-enterobactin reduction (Fe(III)-unloading) | FADH2 + 2 Fe-enterobactin -> 2 Enterochelin + FAD + 2 Fe2+ + 2 H+ | cytosol | - | - | -
Enterochelin transport (secretion periplasm) | Enterochelin [periplasm] + H+ [periplasm] -> H+ [cytosol] + Enterochelin [extracellular space] | several | - | - | -
Magnesium (Mg+2) ABC transporter (ubtake, periplasm) | ATP [cytosol] + H2O [cytosol] + Magnesium [periplasm] -> ADP [cytosol] + H+ [cytosol] + Magnesium [cytosol] + Phosphate [cytosol] | several | 3.6.3.2 | WP_035369412.1 or WP_051658955.1 or WP_051659059.1 | -
Manganese transport in via permease (no H+) | Mn2+ [periplasm] -> Mn2+ [cytosol] | several | - | WP_035369745.1 | -
Sodium transport out via proton antiport (cytoplasm to periplasm) | Sodium [cytosol] + H+ [periplasm] -> H+ [cytosol] + Sodium [periplasm] | several | - | WP_051658986.1 | -
Ammonia reversible transport (periplasm) | Ammonium [periplasm] <-> Ammonium [cytosol] | several | - | none (spontaneous) | -
Salmochelin S4 Fe III transport via ABC system periplasm | ATP [cytosol] + H2O [cytosol] + Salmochelin-S4-Fe-III [periplasm] -> ADP [cytosol] + H+ [cytosol] + Phosphate [cytosol] + Salmochelin-S4-Fe-III [cytosol] | several | - | - | -
Salmochelin S4 Fe III reduction Fe III unloading | FADH2 + 2 Salmochelin-S4-Fe-III -> FAD + 2 Fe2+ + 2 H+ + 2 Salmochelin-S4 | cytosol | - | - | -
Salmochelin S4 transport secretion periplasm | H+ [periplasm] + Salmochelin-S4 [periplasm] -> H+ [cytosol] + Salmochelin-S4 [extracellular space] | several | - | - | -
Cobalt (Co+2) ABC transporter (periplasm) | ATP [cytosol] + Co2+ [cytosol] + H2O [cytosol] -> ADP [cytosol] + H+ [cytosol] + Phosphate [cytosol] + Co2+ [periplasm] | several | - | - | -
Cobalt transport in via permease (no H+) | Co2+ [periplasm] -> Co2+ [cytosol] | several | - | WP_035369745.1 | -
Nickle (Ni+2) ABC transporter (periplasm) | ATP [cytosol] + H2O [cytosol] + Nickel [cytosol] -> ADP [cytosol] + H+ [cytosol] + Phosphate [cytosol] + Nickel [periplasm] | several | 3.6.3.24 | - | -
Nickel transport via ABC system (uptake, periplasm) | ATP [cytosol] + H2O [cytosol] + Nickel [periplasm] -> ADP [cytosol] + H+ [cytosol] + Nickel [cytosol] + Phosphate [cytosol] | several | 3.6.3.24 | WP_051658955.1 | -
Zinc (Zn+2) ABC transporter, efflux (periplasm) | ATP [cytosol] + H2O [cytosol] + Zinc [cytosol] -> ADP [cytosol] + H+ [cytosol] + Phosphate [cytosol] + Zinc [periplasm] | several | 3.6.3.5 | WP_035369737.1 | -
Zinc transport in via permease (no H+) | Zinc [periplasm] -> Zinc [cytosol] | several | - | WP_035369745.1 | -

Genes: WP_051659009.1, WP_035369745.1, WP_035369412.1, WP_051658955.1, WP_051659059.1, WP_051658986.1, WP_035369737.1